Organism: Sphingobacterium corticibacter. Proteins placed by automatic annotation (unreviewed entries).

Sub-pathway: 7,8-dihydroneopterin triphosphate from GTP
Step 1 of 1: GTP cyclohydrolase I (EC 3.5.4.16). Genes: folE (DC487_06835, A0A2T8HJN1)
  GTP + H2O = 7,8-dihydroneopterin 3'-triphosphate + formate + H(+) [RHEA:17473]

Pathway: 7,8-dihydroneopterin triphosphate biosynthesis (cofactor biosynthesis) in Sphingobacterium corticibacter.
